Organism: Roseobacter denitrificans OCh 114. Proteins placed by automatic annotation (unreviewed entries).

Other members. Genes: nirB (RD1_4168, Q160I6)

Pathway: nitrate reduction (assimilation) (nitrogen metabolism) in Roseobacter denitrificans OCh 114.
